Tricarboxylic acid cycle in Natrialba taiwanensis DSM 12281

Class: Carbohydrate metabolism. Proteins placed by automatic annotation (unreviewed entries).

Sub-pathway: (S)-malate from fumarate
Step 1 of 1: fumarate hydratase (EC 4.2.1.2). Genes: fumC (C484_19172, L9ZJX7)
  (S)-malate = fumarate + H2O [RHEA:12460]

Sub-pathway: isocitrate from oxaloacetate
Step 1 of 2: citrate synthase (unknown stereospecificity) (EC 2.3.3.16); citrate (Si)-synthase (EC 2.3.3.1). Genes: C484_06207 (M0A7P8)
  oxaloacetate + acetyl-CoA + H2O = citrate + CoA + H(+) [RHEA:16845]

Sub-pathway: succinate from succinyl-CoA (ligase route)
Step 1 of 1: succinate--CoA ligase (ADP-forming) (EC 6.2.1.5); succinate--CoA ligase (GDP-forming) (EC 6.2.1.4). Genes: sucD (C484_12081, L9ZZF3), sucC (C484_12086, M0A0S4)
  succinate + ATP + CoA = succinyl-CoA + ADP + phosphate [RHEA:17661]
  GTP + succinate + CoA = succinyl-CoA + GDP + phosphate [RHEA:22120]
